# RNA processing > organelle machinery > pre-mRNA splicing > mitochondrial RNA splicing > group-II intron splicing > splicing factor (MISF74)

Organism: Cucumis sativus L.
Source: MapMan bin assignment (PLAZA 5.0)

Genes assigned to this bin (1):
- CsaV3_6G002540

Identifier: 16.11.4.2.1.12
Parent bin: RNA processing > organelle machinery > pre-mRNA splicing > mitochondrial RNA splicing > group-II intron splicing
